AGORA2 Bacillus pseudofirmus OF4: Purine synthesis
Organism: Bacillus pseudofirmus OF4
12 reactions and 14 genes.

reaction | equation | compartment | EC | gene rule | PMID
adenylsuccinate lyase | N6-(1,2-Dicarboxyethyl)-AMP ⇌ AMP + Fumarate | cytosol | 4.3.2.2 | 398511.4.peg.1883 | -
adenylosuccinate lyase | (S)-2-[5-Amino-1-(5-phospho-D-ribosyl)imidazole-4-carboxamido]succinate ⇌ 5-Amino-1-(5-Phospho-D-ribosyl)imidazole-4-carboxamide + Fumarate | cytosol | 4.3.2.2 | 398511.4.peg.1883 | -
Phosphoribosylaminoimidazolecarboxamide Formyltransferase | 10-Formyltetrahydrofolate + 5-Amino-1-(5-Phospho-D-ribosyl)imidazole-4-carboxamide ⇌ 5-Formamido-1-(5-phospho-D-ribosyl)imidazole-4-carboxamide + 5,6,7,8-Tetrahydrofolate | cytosol | 2.1.2.3 | 398511.4.1891_12.peg | -
IMP Cyclohydrolase | H2O + IMP ⇌ 5-Formamido-1-(5-phospho-D-ribosyl)imidazole-4-carboxamide | cytosol | 2.1.2.3, 3.5.4.10 | 398511.4.1891_12.peg | -
Glutamine Phosphoribosyldiphosphate Amidotransferase | L-glutamine + H2O + 5-Phospho-alpha-D-ribose 1-diphosphate → L-glutamate + Diphosphate + 5-Phospho-beta-D-ribosylamine | cytosol | 2.4.2.14 | 398511.4.1888.peg | -
phosphoribosylglycinamide synthetase | ATP + Glycine + 5-Phospho-beta-D-ribosylamine → ADP + N1-(5-Phospho-D-ribosyl)glycinamide + H+ + phosphate | cytosol | 6.3.4.13 | 398511.4.1892.peg | -
phosphoribosylglycinamide formyltransferase, irreversible | 10-Formyltetrahydrofolate + N1-(5-Phospho-D-ribosyl)glycinamide → N2-Formyl-N1-(5-phospho-D-ribosyl)glycinamide + H+ + 5,6,7,8-Tetrahydrofolate | cytosol | 2.1.2.2 | 398511.4.1890_3.peg or 398511.4.3583_4.peg | -
Phosphoribosylformylglycinamidine Synthase | ATP + N2-Formyl-N1-(5-phospho-D-ribosyl)glycinamide + L-glutamine + H2O → ADP + 2-(Formamido)-N1-(5-phospho-D-ribosyl)acetamidine + L-glutamate + H+ + phosphate | cytosol | 6.3.5.3 | 398511.4.1885_7.peg or 398511.4.1886_6.peg or 398511.4.1887_5.peg | -
phosphoribosylaminoimidazole synthase | ATP + 2-(Formamido)-N1-(5-phospho-D-ribosyl)acetamidine → ADP + 5-amino-1-(5-phospho-D-ribosyl)imidazole + 2 H+ + phosphate | cytosol | 6.3.3.1 | 398511.4.1889_8.peg | -
Phosphoribosylaminoimidazole carboxylase | 5-amino-1-(5-phospho-D-ribosyl)imidazole + ATP + Bicarbonate → 5-amino-1-(5-phospho-D-ribosyl)imidazole-4-carboxylate + ADP + H+ + phosphate | cytosol | 4.1.1.21 | 398511.4.1881_22.peg or 398511.4.1882_9.peg | -
phosphoribosylaminoimidazolesuccinocarboxamide synthase | 5-amino-1-(5-phospho-D-ribosyl)imidazole-4-carboxylate + L-aspartate + ATP → (S)-2-[5-Amino-1-(5-phospho-D-ribosyl)imidazole-4-carboxamido]succinate + ADP + H+ + phosphate | cytosol | 6.3.2.6 | 398511.4.1884_10.peg | -
GAR transformylase-T | ATP + Formate + N1-(5-Phospho-D-ribosyl)glycinamide → ADP + N2-Formyl-N1-(5-phospho-D-ribosyl)glycinamide + H+ + phosphate | cytosol | 2.1.2.- | g.1270.peg.2026 | -